Organism: Rattus norvegicus (translated from human by orthology)

Regulation collected from pathway and interaction resources:
- Slc38a9 (Neutral amino acid transporter 9) activates [this gene product] [HINT, IntAct, KEGG; PMID 25561175, 25567906, 33961781]
- A6J4J4 activates [this gene product] [PhosphoSite, SIGNOR, SPIKE, iPTMnet; PMID 23667255, 17525332]
- F7FAC1 activates [this gene product] [SIGNOR; PMID 22740693]
- Signalling regulators without a cited paper, each inhibits [this gene product]: A0A0G2KAR4 [Wang]
- Signalling regulators without a cited paper, each acts on [this gene product]: Trim24 [PhosphoPoint]
- Ercc2 represses transcription of [this gene product] [TRRUST; PMID 22387547]
- Binding partners, no direction known: A0A8I6A858 [HINT, HuRI, IntAct, Lit-BM-17; PMID 25561175, 28935770, 29107538, 29123114, 29158492, 29285400, 31314152, 31601708, 31672913, 31704029, 32868926, 33961781, 35338845, 36103527, 36697823, 22980980, 23414517, 25416956, 32296183]; A0A8I6AGH2 [HPRD, Lit-BM-17, SPIKE; PMID 16169070, 23414517]; A0A8I6AIZ9 [HPRD, SPIKE; PMID 16169070, 16713569]; A6KT36 [HPRD, SPIKE; PMID 16169070]; Cep126 [HPRD, SPIKE; PMID 16169070, 17145710]; Cep70 [HuRI, IntAct; PMID 25416956, 32296183]; ENSRNOG00000066746 [HPRD, SPIKE; PMID 16169070, 16713569]; Eef1a1 [HPRD, Lit-BM-17, SPIKE; PMID 16169070, 23414517]; Eef1a1l1 [HPRD, Lit-BM-17, SPIKE; PMID 16169070, 23414517]; Eef1a1l2 [HPRD, Lit-BM-17, SPIKE; PMID 16169070, 23414517]; LOC120100841 [HPRD, SPIKE; PMID 16169070]; Lamtor1 [HINT, IntAct; PMID 22980980, 25561175, 28935770, 29107538, 29123114, 29158492, 29285400, 31601708, 31672913, 31704029, 32868926, 33961781, 35338845, 36103527, 36697823]; Lrif1 [HPRD, SPIKE; PMID 16169070]; Mir100hgl [HPRD, SPIKE; PMID 16169070, 16713569]; Rabif [HPRD, SPIKE; PMID 16169070]; Rptor [HINT, Lit-BM-17; PMID 25561175, 33961781, 22980980]; Tcap [HuRI, IntAct; PMID 23414517, 32296183]; Utp14a [HPRD, SPIKE; PMID 16169070]; Zbtb16 [HPRD, HuRI, IntAct, Lit-BM-17, SPIKE; PMID 16169070, 23414517, 25416956, 32296183]

Target: A0A8I6GE99
Identifier: A0A8I6GE99